Target: Sephs2
Organism: Mus musculus (translated from human by orthology)
Evidence: text mining, prediction, high-throughput screens or automatic expansion of pathway diagrams; not curated as such by hand
Identifier: P97364
Protein name: Selenide, water dikinase 2

Text-mined or predicted regulation:
- Transcription factors without a cited paper, each regulates transcription of Sephs2: Cebpa, E2f1, E2f4, Ets1, Fos, Gata3, Hnf4a, Mitf, Stat1 [PAZAR, DoRothEA confidence D]; Ctcf [ENCODE-distal, PAZAR, DoRothEA confidence D]; E2f6, Ep300, Gata2, Max, Rad21, Spi1, Tal1, Yy1 [ENCODE-distal]; Foxa1 [ENCODE-proximal, PAZAR, DoRothEA confidence D]; Foxa2, Sp1, Tbp [ENCODE-proximal]; Nr2f6 [ReMap, DoRothEA confidence D]